Regulon: LOC106296033 targets
Species: Brassica oleracea
Database: PlantRegMap

Genes with the motif in their promoter (682):
LOC106292347, LOC106292591, LOC106292604, LOC106292621, LOC106292814, LOC106292901, LOC106292987, LOC106293072, LOC106293259, LOC106293291, LOC106293468, LOC106293561, LOC106293580, LOC106293625, LOC106293701, LOC106293739, LOC106293845, LOC106293851, LOC106293936, LOC106294016, LOC106294018, LOC106294121, LOC106294267, LOC106294301, LOC106294512,
LOC106294563, LOC106294656, LOC106294707, LOC106294770, LOC106294785, LOC106294923, LOC106294951, LOC106295004, LOC106295090, LOC106295092, LOC106295102, LOC106295163, LOC106295170, LOC106295299, LOC106295347, LOC106295426, LOC106295498, LOC106295553, LOC106295560, LOC106295639, LOC106295788, LOC106295822, LOC106295935, LOC106296013, LOC106296042,
LOC106296093, LOC106296120, LOC106296127, LOC106296151, LOC106296318, LOC106296327, LOC106296339, LOC106296392, LOC106296404, LOC106296484, LOC106296658, LOC106296668, LOC106296723, LOC106296788, LOC106296931, LOC106296978, LOC106296983, LOC106297054, LOC106297083, LOC106297084, LOC106297402, LOC106297734, LOC106297867, LOC106298157, LOC106298179,
LOC106298311, LOC106298475, LOC106298498, LOC106298686, LOC106298730, LOC106298769, LOC106298975, LOC106299017, LOC106299124, LOC106299352, LOC106299396, LOC106299436, LOC106299571, LOC106299651, LOC106299674, LOC106299821, LOC106299908, LOC106299911, LOC106299988, LOC106300179, LOC106300227, LOC106300246, LOC106300403, LOC106300409, LOC106300471,
LOC106300496, LOC106300608, LOC106300620, LOC106300656, LOC106300663, LOC106300775, LOC106300856, LOC106300994, LOC106301220, LOC106301242, LOC106301297, LOC106301312, LOC106301362, LOC106301561, LOC106301599, LOC106301613, LOC106301636, LOC106301667, LOC106301756, LOC106301757, LOC106301832, LOC106302204, LOC106302213, LOC106302274, LOC106302424,
LOC106302623, LOC106302711, LOC106302755, LOC106302756, LOC106302776, LOC106302847, LOC106302899, LOC106302930, LOC106303071, LOC106303101, LOC106303226, LOC106303318, LOC106303333, LOC106303394, LOC106303472, LOC106303506, LOC106303512, LOC106303602, LOC106303733, LOC106303979, LOC106304076, LOC106304152, LOC106304285, LOC106304317, LOC106304318,
LOC106304446, LOC106304486, LOC106304524, LOC106304620, LOC106304653, LOC106304717, LOC106304721, LOC106304777, LOC106304800, LOC106304814, LOC106304934, LOC106304989, LOC106305205, LOC106305267, LOC106305336, LOC106305382, LOC106305415, LOC106305419, LOC106305470, LOC106305472, LOC106305480, LOC106305697, LOC106305730, LOC106305775, LOC106305786,
LOC106305787, LOC106305833, LOC106305857, LOC106305859, LOC106305865, LOC106306072, LOC106306135, LOC106306176, LOC106306192, LOC106306241, LOC106306348, LOC106306349, LOC106306353, LOC106306553, LOC106306625, LOC106306667, LOC106306790, LOC106306939, LOC106307018, LOC106307121, LOC106307152, LOC106307274, LOC106307286, LOC106307318, LOC106307335,
LOC106307429, LOC106307442, LOC106307476, LOC106307495, LOC106307685, LOC106307702, LOC106307913, LOC106308027, LOC106308209, LOC106308211, LOC106308290, LOC106308425, LOC106308471, LOC106308658, LOC106308829, LOC106308993, LOC106309118, LOC106309214, LOC106309354, LOC106309409, LOC106309430, LOC106309492, LOC106309628, LOC106309659, LOC106309702,
LOC106309731, LOC106309768, LOC106309855, LOC106309905, LOC106309941, LOC106309979, LOC106309988, LOC106310009, LOC106310011, LOC106310039, LOC106310148, LOC106310221, LOC106310300, LOC106310361, LOC106310887, LOC106310959, LOC106310976, LOC106311135, LOC106311141, LOC106311156, LOC106311253, LOC106311280, LOC106311324, LOC106311403, LOC106311590,
LOC106311715, LOC106311716, LOC106311758, LOC106311813, LOC106311888, LOC106311951, LOC106311963, LOC106312289, LOC106312350, LOC106312407, LOC106312429, LOC106312530, LOC106312610, LOC106312627, LOC106312777, LOC106313030, LOC106313098, LOC106313146, LOC106313156, LOC106313205, LOC106313268, LOC106313392, LOC106313422, LOC106313532, LOC106313644,
LOC106313826, LOC106313856, LOC106313960, LOC106314037, LOC106314411, LOC106314496, LOC106314584, LOC106314649, LOC106314905, LOC106314934, LOC106315008, LOC106315080, LOC106315095, LOC106315119, LOC106315269, LOC106315300, LOC106315315, LOC106315423, LOC106315445, LOC106315599, LOC106315610, LOC106315614, LOC106315646, LOC106315702, LOC106315774,
LOC106315825, LOC106315941, LOC106316000, LOC106316088, LOC106316223, LOC106316259, LOC106316316, LOC106316351, LOC106316402, LOC106316408, LOC106316482, LOC106316499, LOC106316567, LOC106316630, LOC106316640, LOC106316642, LOC106316655, LOC106316758, LOC106316876, LOC106317379, LOC106317412, LOC106317463, LOC106317574, LOC106317670, LOC106317720,
LOC106317750, LOC106317784, LOC106317808, LOC106317832, LOC106317849, LOC106317872, LOC106317886, LOC106317918, LOC106317998, LOC106318073, LOC106318123, LOC106318167, LOC106318171, LOC106318187, LOC106318224, LOC106318334, LOC106318364, LOC106318470, LOC106318502, LOC106318579, LOC106318593, LOC106318604, LOC106318606, LOC106318628, LOC106318693,
LOC106318798, LOC106318941, LOC106318952, LOC106319027, LOC106319075, LOC106319120, LOC106319200, LOC106319292, LOC106319477, LOC106319484, LOC106319547, LOC106319555, LOC106319732, LOC106319751, LOC106319754, LOC106319776, LOC106319782, LOC106319799, LOC106319918, LOC106319980, LOC106320188, LOC106320201, LOC106320214, LOC106320215, LOC106320255,
LOC106320455, LOC106320587, LOC106320670, LOC106320671, LOC106320819, LOC106320940, LOC106320945, LOC106321054, LOC106321087, LOC106321108, LOC106321209, LOC106321252, LOC106321254, LOC106321310, LOC106321345, LOC106321347, LOC106321700, LOC106321724, LOC106321778, LOC106321779, LOC106322253, LOC106322431, LOC106322443, LOC106322519, LOC106322542,
LOC106322586, LOC106322682, LOC106322715, LOC106322720, LOC106322761, LOC106322769, LOC106322800, LOC106322815, LOC106322840, LOC106322872, LOC106323231, LOC106323351, LOC106323364, LOC106323463, LOC106323475, LOC106323514, LOC106323519, LOC106323637, LOC106323640, LOC106324014, LOC106324214, LOC106324325, LOC106324341, LOC106324572, LOC106324619,
LOC106324621, LOC106324700, LOC106324723, LOC106325046, LOC106325177, LOC106325286, LOC106325289, LOC106325314, LOC106325377, LOC106325449, LOC106325482, LOC106325610, LOC106325614, LOC106325691, LOC106325939, LOC106325945, LOC106325974, LOC106326095, LOC106326202, LOC106326321, LOC106326774, LOC106326915, LOC106326923, LOC106327064, LOC106327125,
LOC106327133, LOC106327479, LOC106327656, LOC106327741, LOC106327960, LOC106327996, LOC106328040, LOC106328079, LOC106328093, LOC106328110, LOC106328146, LOC106328253, LOC106328258, LOC106328379, LOC106328670, LOC106329103, LOC106329391, LOC106329400, LOC106329414, LOC106329461, LOC106329503, LOC106329514, LOC106329726, LOC106329763, LOC106329963,
LOC106330038, LOC106330787, LOC106330828, LOC106331028, LOC106331046, LOC106331197, LOC106331263, LOC106331285, LOC106331305, LOC106331432, LOC106331515, LOC106331634, LOC106331791, LOC106331905, LOC106331927, LOC106331971, LOC106332058, LOC106332102, LOC106332209, LOC106332253, LOC106332447, LOC106332465, LOC106332600, LOC106332833, LOC106332840,
LOC106332849, LOC106332932, LOC106333048, LOC106333065, LOC106333140, LOC106333189, LOC106333232, LOC106333589, LOC106333666, LOC106333726, LOC106333745, LOC106333816, LOC106333831, LOC106334268, LOC106334270, LOC106334299, LOC106334423, LOC106334446, LOC106334533, LOC106334639, LOC106334660, LOC106334717, LOC106334974, LOC106334985, LOC106335044,
LOC106335116, LOC106335195, LOC106335287, LOC106335397, LOC106335456, LOC106335494, LOC106335543, LOC106335605, LOC106335653, LOC106335667, LOC106335708, LOC106335781, LOC106335808, LOC106335809, LOC106335820, LOC106335824, LOC106335846, LOC106335896, LOC106335932, LOC106335954, LOC106335988, LOC106335990, LOC106336223, LOC106336228, LOC106336255,
LOC106336301, LOC106336357, LOC106336396, LOC106336417, LOC106336463, LOC106336542, LOC106336604, LOC106336705, LOC106336792, LOC106336963, LOC106337010, LOC106337024, LOC106337310, LOC106337312, LOC106337358, LOC106337377, LOC106337396, LOC106337450, LOC106337475, LOC106337590, LOC106337640, LOC106337695, LOC106337701, LOC106337790, LOC106337964,
LOC106338414, LOC106338723, LOC106338791, LOC106338798, LOC106338806, LOC106338817, LOC106338848, LOC106339057, LOC106339179, LOC106339298, LOC106339331, LOC106339435, LOC106339471, LOC106339472, LOC106339533, LOC106339714, LOC106339778, LOC106339798, LOC106339986, LOC106340023, LOC106340191, LOC106340393, LOC106340487, LOC106340607, LOC106340752,
LOC106340784, LOC106340787, LOC106340862, LOC106340888, LOC106340898, LOC106340995, LOC106341025, LOC106341034, LOC106341117, LOC106341284, LOC106341440, LOC106341654, LOC106341683, LOC106341725, LOC106341818, LOC106341846, LOC106341863, LOC106341865, LOC106341985, LOC106342011, LOC106342012, LOC106342085, LOC106342086, LOC106342094, LOC106342202,
LOC106342233, LOC106342358, LOC106342365, LOC106342375, LOC106342457, LOC106342477, LOC106342596, LOC106342603, LOC106342604, LOC106342621, LOC106342741, LOC106342876, LOC106342892, LOC106342958, LOC106342972, LOC106343017, LOC106343030, LOC106343132, LOC106343218, LOC106343283, LOC106343337, LOC106343399, LOC106343430, LOC106343431, LOC106343483,
LOC106343566, LOC106343578, LOC106343652, LOC106343776, LOC106343799, LOC106343903, LOC106343963, LOC106343999, LOC106344019, LOC106344044, LOC106344193, LOC106344251, LOC106344527, LOC106344648, LOC106344954, LOC106344982, LOC106345007, LOC106345033, LOC106345060, LOC106345066, LOC106345103, nad6, orf135, orf266, rrn5,
TRNAA-AGC, TRNAD-GUC, TRNAK-UUU, TRNAL-UAG, TRNAM-CAU, TRNAV-AAC, TRNAY-GUA
